Protein modification > phosphorylation > STE protein kinase superfamily > protein kinase (MAP3K-MEKK)
Dioscorea dumetorum, MapMan bin assignment (PLAZA 5.0)

Identifier: 18.4.2.2
Parent bin: Protein modification > phosphorylation > STE protein kinase superfamily

Genes assigned to this bin (14):
DDU049G0511, DDU059G0030, DDU069G0008, DDU272G0132, DDU278G0007, DDU285G0010, DDU389G0035, DDU486G0072, DDU512G0130, DDU556G0373, DDU556G0836, DDU739G0335, DDU745G0014, DDU775G0252
